Oxidative Phosphorylation in Chromobacterium haemolyticum DSM 19808
Subsystem of EMBL GEMs Chromobacterium haemolyticum DSM 19808, a genome-scale metabolic model of Chromobacterium haemolyticum DSM 19808. It holds 28 reactions and 38 genes.
The model file names no subsystems; reactions are grouped by the subsystem or pathway that their identifiers have in BiGG, VMH, KEGG or MetaCyc, so a group may be only a fragment of its pathway.

reaction | equation | compartment | EC | gene rule | PMID
CYTBDpp: Cytochrome oxidase bd (ubiquinol-8: 2 protons) (periplasm) | 2 H+ [cytosol] + 0.5 O2 [cytosol] + Ubiquinol-8 [cytosol] -> H2O [cytosol] + Ubiquinone-8 [cytosol] + 2 H+ [periplasm] | several | - | WP_043642255.1 and WP_043642257.1 | -
CYTBO3_4pp: Cytochrome oxidase bo3 (ubiquinol-8: 4 protons) (periplasm) | 4 H+ [cytosol] + 0.5 O2 [cytosol] + Ubiquinol-8 [cytosol] -> H2O [cytosol] + Ubiquinone-8 [cytosol] + 4 H+ [periplasm] | several | - | cyoC and cyoD and WP_043591143.1 and WP_043642145.1 | -
FDH2: Formate dehydrogenase (quinone-8: 2 protons) | Formate [cytosol] + 3 H+ [cytosol] + Ubiquinone-8 [cytosol] -> CO2 [cytosol] + Ubiquinol-8 [cytosol] + 2 H+ [extracellular space] | several | 1.2.2.1 | WP_019103010.1 and WP_043640061.1 and WP_081862710.1 | -
FDH4pp: Formate dehydrogenase (quinone-8) (periplasm) | 2 H+ [cytosol] + Ubiquinone-8 [cytosol] + Formate [periplasm] -> Ubiquinol-8 [cytosol] + CO2 [periplasm] + H+ [periplasm] | several | - | (WP_019103010.1 and WP_043640061.1) or (WP_019103010.1 and WP_081862710.1) or (WP_019103010.1 and WP_043640061.1 and WP_081862710.1) | -
FDH4pp_1: Formate dehydrogenase (quinone-8) (periplasm) | 2 H+ [cytosol] + Ubiquinone-8 [cytosol] + Formate [periplasm] -> CO2 [cytosol] + Ubiquinol-8 [cytosol] + H+ [periplasm] | several | 1.2.2.1 | WP_019103010.1 and WP_043640061.1 and WP_081862710.1 | -
G3PD5: Glycerol-3-phosphate dehydrogenase (ubiquinone-8) | Glycerol 3-phosphate + Ubiquinone-8 -> Dihydroxyacetone phosphate + Ubiquinol-8 | cytosol | - | WP_043636541.1 | -
L_LACD2: L-Lactate dehydrogenase (ubiquinone) | L-Lactate + Ubiquinone-8 -> Pyruvate + Ubiquinol-8 | cytosol | 1.1.2.3 | WP_043633395.1 and WP_043633398.1 and WP_052370338.1 | -
NADH5: NADH dehydrogenase (ubiquinone-8 ) | H+ + Nicotinamide adenine dinucleotide - reduced + Ubiquinone-8 -> Nicotinamide adenine dinucleotide + Ubiquinol-8 | cytosol | - | GYH29_RS19425 | -
NADH9: NADH dehydrogenase (demethylmenaquinone-8 & 0 protons) | 2-Demethylmenaquinone 8 + H+ + Nicotinamide adenine dinucleotide - reduced -> 2-Demethylmenaquinol 8 + Nicotinamide adenine dinucleotide | cytosol | - | GYH29_RS19425 | -
NADPHQR2: NADPH Quinone Reductase (Ubiquinone-8) | H+ + Nicotinamide adenine dinucleotide phosphate - reduced + Ubiquinone-8 -> Nicotinamide adenine dinucleotide phosphate + Ubiquinol-8 | cytosol | - | WP_043639351.1 | -
NADTRHD: NAD transhydrogenase | Nicotinamide adenine dinucleotide + Nicotinamide adenine dinucleotide phosphate - reduced -> Nicotinamide adenine dinucleotide - reduced + Nicotinamide adenine dinucleotide phosphate | cytosol | 1.6.1.3 | WP_043639174.1 and WP_043639177.1 | -
NO3R1: Nitrate reductase (Ubiquinol-8) | 2 H+ [cytosol] + Nitrate [cytosol] + Ubiquinol-8 [cytosol] -> H2O [cytosol] + Nitrite [cytosol] + Ubiquinone-8 [cytosol] + 2 H+ [extracellular space] | several | - | WP_043634112.1 and WP_043634114.1 and WP_043634116.1 and WP_043634118.1 | -
NO3R1pp: Nitrate reductase (Ubiquinol-8) (periplasm) | 2 H+ [cytosol] + Nitrate [cytosol] + Ubiquinol-8 [cytosol] -> H2O [cytosol] + Nitrite [cytosol] + Ubiquinone-8 [cytosol] + 2 H+ [periplasm] | several | - | WP_043634112.1 and WP_043634114.1 and WP_043634116.1 and WP_043634118.1 | -
QRr | H+ + Nicotinamide adenine dinucleotide phosphate - reduced + Ubiquinone -> Nicotinamide adenine dinucleotide phosphate + Ubiquinol | cytosol | - | WP_043639952.1 | -
SUCDi: Succinate dehydrogenase (irreversible) | Ubiquinone-8 + Succinate -> Fumarate + Ubiquinol-8 | cytosol | - | GYH29_RS03790 and sdhC and sdhD and WP_043632319.1 | -
THD2: NAD(P) transhydrogenase | Nicotinamide adenine dinucleotide - reduced [cytosol] + Nicotinamide adenine dinucleotide phosphate [cytosol] + 2 H+ [extracellular space] -> 2 H+ [cytosol] + Nicotinamide adenine dinucleotide [cytosol] + Nicotinamide adenine dinucleotide phosphate - reduced [cytosol] | several | 1.6.1.1 | WP_043639174.1 and WP_043639177.1 | -
THD2pp: NAD(P) transhydrogenase (periplasm) | Nicotinamide adenine dinucleotide - reduced [cytosol] + Nicotinamide adenine dinucleotide phosphate [cytosol] + 2 H+ [periplasm] -> 2 H+ [cytosol] + Nicotinamide adenine dinucleotide [cytosol] + Nicotinamide adenine dinucleotide phosphate - reduced [cytosol] | several | 1.6.1.1 | WP_043639174.1 and WP_043639177.1 | -
TRDR: Thioredoxin reductase (NADPH) | H+ + Nicotinamide adenine dinucleotide phosphate - reduced + Oxidized thioredoxin -> Nicotinamide adenine dinucleotide phosphate + Reduced thioredoxin | cytosol | 1.8.1.9 | trxA or WP_043635720.1 or WP_043641820.1 or WP_081862721.1 or (trxA and WP_043641820.1) or (trxA and WP_043641820.1) | -
CYO1b | 0.5 O2 + 2 Ferrocytochrome c C42H53FeN8O6S2 -> H2O + 2 Ferricytochrome c | cytosol | - | WP_043636839.1 and WP_043636843.1 and WP_043636846.1 and WP_043636849.1 | -
CYO1_KT: CYO1 KT | 2 H+ [cytosol] + Ubiquinol-8 [cytosol] + 2 Ferricytochrome c [cytosol] -> Ubiquinone-8 [cytosol] + 2 H+ [periplasm] + 2 Ferrocytochrome c C42H53FeN8O6S2 [cytosol] | several | - | GYH29_RS19945 and WP_043641308.1 and WP_043641311.1 | -
FDH3: Formate Dehydrogenase (menaquinone-8: 2 protons) | Formate [cytosol] + 3 H+ [cytosol] + Menaquinone 8 [cytosol] -> CO2 [cytosol] + Menaquinol 8 [cytosol] + 2 H+ [extracellular space] | several | 1.2.2.1 | WP_019103010.1 and WP_043640061.1 and WP_081862710.1 | -
NO3R2: Nitrate reductase (Menaquinol-8) | 2 H+ [cytosol] + Menaquinol 8 [cytosol] + Nitrate [cytosol] -> H2O [cytosol] + Menaquinone 8 [cytosol] + Nitrite [cytosol] + 2 H+ [extracellular space] | several | - | WP_043634112.1 and WP_043634114.1 and WP_043634116.1 and WP_043634118.1 | -
FDH5pp: Formate Dehydrogenase (menaquinone-8) (periplasm) | 2 H+ [cytosol] + Menaquinone 8 [cytosol] + Formate [periplasm] -> Menaquinol 8 [cytosol] + CO2 [periplasm] + H+ [periplasm] | several | - | (WP_019103010.1 and WP_043640061.1) or (WP_019103010.1 and WP_043640061.1 and WP_081862710.1) | -
NO3R2pp: Nitrate reductase (Menaquinol-8) (periplasm) | 2 H+ [cytosol] + Menaquinol 8 [cytosol] + Nitrate [cytosol] -> H2O [cytosol] + Menaquinone 8 [cytosol] + Nitrite [cytosol] + 2 H+ [periplasm] | several | - | WP_043634112.1 and WP_043634114.1 and WP_043634116.1 and WP_043634118.1 | -
FDH5pp_1: Formate Dehydrogenase (menaquinone-8) (periplasm) | 2 H+ [cytosol] + Menaquinone 8 [cytosol] + Formate [periplasm] -> CO2 [cytosol] + Menaquinol 8 [cytosol] + H+ [periplasm] | several | 1.2.2.1 | WP_019103010.1 and WP_043640061.1 and WP_081862710.1 | -
L_LACD3: L-Lactate dehydrogenase (menaquinone) | L-Lactate + Menaquinone 8 -> Menaquinol 8 + Pyruvate | cytosol | 1.1.2.3 | WP_043633395.1 and WP_043633398.1 and WP_052370338.1 | -
NADH10: NADH dehydrogenase (menaquinone-8 & 0 protons) | H+ + Menaquinone 8 + Nicotinamide adenine dinucleotide - reduced -> Menaquinol 8 + Nicotinamide adenine dinucleotide | cytosol | - | GYH29_RS19425 or WP_043635149.1 | -
NADPHQR3: NADPH Quinone Reductase (Menaquinone-8) | H+ + Menaquinone 8 + Nicotinamide adenine dinucleotide phosphate - reduced -> Menaquinol 8 + Nicotinamide adenine dinucleotide phosphate | cytosol | - | WP_043635149.1 | -